Organism: Thermohalobaculum xanthum. Proteins placed by automatic annotation (unreviewed entries).

Other members. Genes: lspA (H0I76_17145, A0A8J7M9Z8)

Pathway: lipoprotein biosynthesis (signal peptide cleavage) (protein modification) in Thermohalobaculum xanthum.
